Aromatic amino acid biosynthesis in Virgibacillus halodenitrificans Bac324

Genome GCF_003667805.1 (Bacilli); 18 of 23 orthologous groups present.

- AroGA, 3-deoxy-D-arabino-heptulosonate 7-phosphate (DAHP) synthase (COG2876; EC 2.5.1.54): D9778_RS07625 (WP_121615156.1, 362 aa)
- AroB, 3-dehydroquinate synthetase (COG0337; EC 4.2.3.4): D9778_RS05440 (WP_060678889.1, 357 aa)
- AroD, 3-dehydroquinate dehydratase (COG0710; EC 4.2.1.10): D9778_RS02390 (WP_121614818.1, 255 aa)
- AroE, Shikimate 5-dehydrogenase (COG0169; EC 1.1.1.25): D9778_RS06540 (WP_121615074.1, 281 aa)
- AroK, Shikimate kinase (COG0703; EC 2.7.1.71): D9778_RS02385 (WP_019377646.1, 174 aa)
- AroA, 5-enolpyruvylshikimate-3-phosphate synthase (COG0128; EC 2.5.1.19): D9778_RS05420 (WP_019378381.1, 428 aa)
- AroC, Chorismate synthase (COG0082; EC 4.2.3.5): D9778_RS05445 (WP_121615002.1, 389 aa)
- PheA, Chorismate mutase (COG1605; EC 5.4.99.5): D9778_RS07625 (WP_121615156.1, 362 aa)
- AroH, Chorismate mutase AroH (COG4401; EC 5.4.99.5): D9778_RS05435 (WP_019378378.1, 123 aa)
- PheA2, Prephenate dehydratase (COG0077; EC 4.2.1.51): D9778_RS06820 (WP_019376817.1, 284 aa)
- TyrA, Prephenate dehydrogenase (COG0287; EC 1.3.1.12): D9778_RS05425 (WP_019378380.1, 366 aa)
- TrpE, Anthranilate/para-aminobenzoate synthases component I (COG0147): D9778_RS12425 (WP_121615689.1, 576 aa), D9778_RS14115 (WP_121615857.1, 466 aa)
- PabA, Anthranilate/para-aminobenzoate synthase component II (glutamine amidotransferase) (COG0512): D9778_RS12420 (WP_121615688.1, 199 aa), D9778_RS14120 (WP_121615858.1, 199 aa)
- TrpD, Anthranilate phosphoribosyltransferase glycosyltransferase domain (COG0547; EC 2.4.2.18): D9778_RS14125 (WP_121615859.1, 341 aa)
- TrpF, Phosphoribosylanthranilate isomerase (COG0135; EC 5.3.1.24): D9778_RS14135 (WP_121615861.1, 209 aa)
- TrpC, Indole-3-glycerol phosphate synthase (COG0134; EC 4.1.1.48): D9778_RS14130 (WP_121615860.1, 265 aa)
- TrpA, Tryptophan synthase alpha chain (COG0159; EC 4.2.1.20): D9778_RS14145 (WP_121615863.1, 263 aa)
- TrpB, Tryptophan synthase beta chain (COG0133; EC 4.2.1.20): D9778_RS14140 (WP_121615862.1, 398 aa)
Not found in this genome: AroG1 (COG0722), AroG2 (COG3200), AroQ (COG0757), AroK2 (COG1685), TrpB2 (COG1350)
